CDP-diacylglycerol biosynthesis in Wallemia ichthyophaga EXF-994

Class: Phospholipid metabolism. Proteins placed by automatic annotation (unreviewed entries).

Sub-pathway: CDP-diacylglycerol from sn-glycerol 3-phosphate
Step 3 of 3: phosphatidate cytidylyltransferase (EC 2.7.7.41). Genes: J056_000035 (R9AX67)
  a 1,2-diacyl-sn-glycero-3-phosphate + CTP + H(+) = a CDP-1,2-diacyl-sn-glycerol + diphosphate [RHEA:16229]

Not placed at a step:
Other members. Genes: J056_001472 (R9AIR3)
